Pathway: Toll-like receptor signaling pathway - Rhizoctonia solani
KEGG pathway rsx04620
Organism: Rhizoctonia solani (Eukaryotes > Fungi > Basidiomycetes > Agaricomycetes)
Derived from the reference map by orthology, which does not show that the pathway is active here.
Only part of this genome's gene assignments is listed here.
Class: Organismal Systems > Immune system

Specific families of pattern recognition receptors are responsible for detecting microbial pathogens and generating innate immune responses. Toll-like receptors (TLRs) are membrane-bound receptors identified as homologs of Toll in Drosophila. Mammalian TLRs are expressed on innate immune cells, such as macrophages and dendritic cells, and respond to the membrane components of Gram-positive or Gram-negative bacteria. Pathogen recognition by TLRs provokes rapid activation of innate immunity by inducing production of proinflammatory cytokines and upregulation of costimulatory molecules. TLR signaling pathways are separated into two groups: a MyD88-dependent pathway that leads to the production of proinflammatory cytokines with quick activation of NF-{kappa}B and MAPK, and a MyD88-independent pathway associated with the induction of IFN-beta and IFN-inducible genes, and maturation of dendritic cells with slow activation of NF-{kappa}B and MAPK.

Genes
RhiXN_00549: mitogen activated protein kinase [K04371; EC 2.7.11.24]
RhiXN_00551: mitogen activated protein kinase kinase [K04371; EC 2.7.11.24]
RhiXN_11431: Ras-related protein Rac1 [K04392]
RhiXN_10063: mitogen activated protein kinase [K04441; EC 2.7.11.24]
